# Cell wall organisation > hemicellulose > heteromannan

Organism: Vanilla planifolia
Source: MapMan bin assignment (PLAZA 5.0)

Cell wall organisation > hemicellulose > heteromannan > biosynthesis (15):
HPP92_002974, HPP92_002984, HPP92_005275, HPP92_006012, HPP92_006429, HPP92_014698, HPP92_015208, HPP92_015802, HPP92_015805, HPP92_016061, HPP92_016790, HPP92_016834, HPP92_022063, HPP92_027578, HPP92_027583

Cell wall organisation > hemicellulose > heteromannan > modification and degradation (14):
HPP92_003234, HPP92_005513, HPP92_009163, HPP92_006193, HPP92_006258, HPP92_005514, HPP92_008638, HPP92_017911, HPP92_015294, HPP92_006166, HPP92_024436, HPP92_003229, HPP92_019687, HPP92_010023

Identifier: 21.2.3
Parent bin: Cell wall organisation > hemicellulose
Child terms with annotated genes: Cell wall organisation > hemicellulose > heteromannan > biosynthesis (15); Cell wall organisation > hemicellulose > heteromannan > modification and degradation (14)
